L-methionine biosynthesis via de novo pathway in Xenorhabdus kozodoii

Class: Amino-acid biosynthesis. Proteins placed by automatic annotation (unreviewed entries).

Sub-pathway: L-homoserine from L-aspartate
Step 1 of 3: aspartate kinase (EC 2.7.2.4). Genes: Xkoz_02054 (A0A2D0LBY2)
  L-aspartate + ATP = 4-phospho-L-aspartate + ADP [RHEA:23776]
Step 1 of 3: aspartate kinase (EC 2.7.2.4); homoserine dehydrogenase (EC 1.1.1.3). Genes: Xkoz_02851 (A0A2D0L6D1), Xkoz_02344 (A0A2D0LB08)
  L-aspartate + ATP = 4-phospho-L-aspartate + ADP [RHEA:23776]
  L-homoserine + NAD(+) = L-aspartate 4-semialdehyde + NADH + H(+) [RHEA:15757]
  L-homoserine + NADP(+) = L-aspartate 4-semialdehyde + NADPH + H(+) [RHEA:15761]
Step 2 of 3: aspartate-semialdehyde dehydrogenase (EC 1.2.1.11). Genes: asd (Xkoz_01189, A0A2D0LEG2)
  L-aspartate 4-semialdehyde + phosphate + NADP(+) = 4-phospho-L-aspartate + NADPH + H(+) [RHEA:24284]

Sub-pathway: L-methionine from L-homocysteine (MetE route)
Step 1 of 1: 5-methyltetrahydropteroyltriglutamate--homocysteine S-methyltransferase (EC 2.1.1.14). Genes: metE (Xkoz_02018, A0A2D0LCI1)
  5-methyltetrahydropteroyltri-L-glutamate + L-homocysteine = tetrahydropteroyltri-L-glutamate + L-methionine [RHEA:21196]

Sub-pathway: O-succinyl-L-homoserine from L-homoserine
Step 1 of 1: homoserine O-succinyltransferase (EC 2.3.1.46). Genes: metAS (Xkoz_02062, A0A2D0LBW8)
  L-homoserine + succinyl-CoA = O-succinyl-L-homoserine + CoA [RHEA:22008]
